salidroside biosynthesis in Oribacterium sp. NK2B42
Subsystem of Oribacterium_sp._NK2B42_[OrispNK2B42_FD]-draft (thh32/MiMiC2), a genome-scale metabolic model of Oribacterium sp. NK2B42. It holds 23 reactions and 3 genes.

reaction | equation | compartment | EC | gene rule | PMID
Ethanol:NAD+ oxidoreductase | NAD + Ethanol ⇌ H+ + NADH + Acetaldehyde | cytosol | 1.1.1.1 | scaffold00024_26305_25106 | -
Glycerol:NAD+ oxidoreductase | NAD + Glycerol ⇌ H+ + NADH + D-Glyceraldehyde | cytosol | 1.1.1.1 | scaffold00024_26305_25106 | -
Retinol:NAD+ oxidoreductase | NAD + Retinol ⇌ H+ + NADH + Retinal | cytosol | 1.1.1.1 | scaffold00024_26305_25106 | -
Propane-1,3-diol:NAD+ 1-oxidoreductase | H+ + NADH + Propanal ⇌ NAD + Optal | cytosol | 1.1.1.202 | scaffold00006_28590_29630 or scaffold00024_26305_25106 | -
Tyramine:oxygen oxidoreductase(deaminating)(flavin-containing) | H2O + O2 + Tyramine → NH3 + H2O2 + 4-Hydroxyphenylacetaldehyde | cytosol | 1.4.3.21 | scaffold00013_39712_38537 | -
4-Hydroxyphenylethanol:NAD+ oxidoreductase | NAD + Tyrosol ⇌ H+ + NADH + 4-Hydroxyphenylacetaldehyde | cytosol | 1.1.1.1 | scaffold00024_26305_25106 | -
Aminoacetone:oxygen oxidoreductase(deaminating)(flavin-containing) | H2O + O2 + Aminoacetone → NH3 + H2O2 + 2-Oxopropanal | cytosol | 1.4.3.21 | scaffold00013_39712_38537 | -
Phenylethylalcohol:NAD+ oxidoreductase | NAD + 2-phenylethanol ⇌ H+ + NADH + alpha-Tolualdehyde | cytosol | 1.1.1.1 | scaffold00024_26305_25106 | -
Phenethylamine:oxygen oxidoreductase (deaminating) | H2O + O2 + Phenethylamine → NH3 + H2O2 + alpha-Tolualdehyde | cytosol | 1.4.3.21 | scaffold00013_39712_38537 | -
4-(2-Aminoethyl)-1,2-benzenediol:oxygen oxidoreductase(deaminating)(flavin-containing) | H2O + O2 + Dopamine → NH3 + H2O2 + Protocatechuatealdehyde | cytosol | 1.4.3.21 | scaffold00013_39712_38537 | -
rxn03282 | NAD + 5beta-Cholestane-3alpha,7alpha,26-triol ⇌ H+ + NADH + 3alpha,7alpha-Dihydroxy-5beta-cholestan-26-al | cytosol | 1.1.1.1 | scaffold00024_26305_25106 | -
3,4-Dihydroxyphenylethyleneglycol:NAD+ oxidoreductase | NAD + 3,4-Dihydroxyphenylethyleneglycol ⇌ H+ + NADH + 3,4-Dihydroxymandelaldehyde | cytosol | 1.1.1.1 | scaffold00024_26305_25106 | -
3-Methylbutanol:NAD(P) oxidoreductase | NAD + Isoamyl alcohol ⇌ H+ + NADH + 3-Methylbutanal | cytosol | 1.1.1.1 | scaffold00024_26305_25106 | -
1-hydroxymethylnaphthalene:NAD+ oxidoreductase | NAD + 1-Naphthalenemethanol ⇌ H+ + NADH + 1-Naphthaldehyde | cytosol | 1.1.1.1 | scaffold00024_26305_25106 | -
(2-naphthyl)methanol:NAD+ oxidoreductase | NAD + (2-Naphthyl)methanol ⇌ H+ + NADH + 2-Naphthaldehyde | cytosol | 1.1.1.1 | scaffold00024_26305_25106 | -
Trichloroethanol:NAD+ oxidoreductase | H+ + NADH + Chloral hydrate → H2O + NAD + Trichloroethanol | cytosol | 1.1.1.1 | scaffold00024_26305_25106 | -
choline dehydrogenase | NAD + Choline → H+ + NADH + Betaine aldehyde | cytosol | 1.1.1.1 | scaffold00024_26305_25106 | -
rxn12191 | NADP + Choline ⇌ H+ + NADPH + Betaine aldehyde | cytosol | 1.1.1.1 | scaffold00024_26305_25106 | -
alcophosphamide:NAD+ oxidoreductase | H+ + NADH + Aldophosphamide ⇌ NAD + Alcophosphamide | cytosol | 1.1.1.1 | scaffold00024_26305_25106 | -
2-phenyl-1,3-propanediol monocarbamate:NAD+ oxidoreductase | NAD + 2-Phenyl-1,3-propanediol monocarbamate ⇌ H+ + NADH + 3-Carbamoyl-2-phenylpropionaldehyde | cytosol | 1.1.1.1 | scaffold00024_26305_25106 | -
4-hydroxy-5-phenyltetrahydro-1,3-oxazin-2-one:NAD+ oxidoreductase | NAD + 4-Hydroxy-5-phenyltetrahydro-1,3-oxazin-2-one ⇌ H+ + NADH + 5-Phenyl-1,3-oxazinane-2,4-dione | cytosol | 1.1.1.1 | scaffold00024_26305_25106 | -
trans-3-Chloro-2-propene-1-ol:NAD+ oxidoreductase | NAD + trans-3-Chloro-2-propene-1-ol ⇌ H+ + NADH + 3-Chloroallyl aldehyde | cytosol | 1.1.1.1 | scaffold00024_26305_25106 | -
cis-3-Chloro-2-propene-1-ol:NAD+ oxidoreductase | NAD + cis-3-Chloro-2-propene-1-ol ⇌ H+ + NADH + cis-3-Chloroallyl aldehyde | cytosol | 1.1.1.1 | scaffold00024_26305_25106 | -